A KEGG organism pathway
Organism: Candidatus Erwinia haradaeae (Prokaryotes > Bacteria > Enterobacteria > Erwinia)
The steps and any description are KEGG's general ones. This genome's genes are matched to them by orthology.

Interactions and regulation (reference wiring, genes placed by orthology):
  lpxA activates KDO2-lipid A.

Genes:
  amiB (ERCIPSTX3056_432): N-acetylmuramoyl-L-alanine amidase AmiB, partial [K01448; EC 3.5.1.28]
  degP (ERCIPSTX3056_557): Periplasmic serine endoprotease DegP [K04771; EC 3.4.21.107]
  dsbA (ERCIPSTX3056_237): Thiol:disulfide interchange protein DsbA [K03673; EC 1.8.4.15]
  lpxA (ERCIPSTX3056_196): Acyl-[acyl-carrier-protein]--UDP-N-acetylglucosamine O-acyltransferase [K00677; EC 2.3.1.129]

This pathway is Cationic antimicrobial peptide (CAMP) resistance - Candidatus Erwinia haradaeae.
KEGG pathway ehd01503
Class: Human Diseases > Drug resistance: antimicrobial

Cationic antimicrobial peptides (CAMPs) play an important role in host defense against microbial infection and are key components of the innate immune response. These are found among all classes of life ranging from prokaryotes to humans. In addition to the natural peptides, thousands of synthetic variants have been produced. CAMPs weaken the integrity of the bacterial inner and outer membranes and subsequently kill bacterial cells. On the other hand, bacteria have developed a number of mechanisms against CAMPs. These resistance mechanisms include decreased affinity to CAMPs by substitution of anionic cell surface constituents with cationic molecules; biosynthesis and crosslinking of cell envelope components; external trapping mechanisms that bind or neutralize the CAMPs by direct secretion of proteins, or the release of CAMPs binding molecules from the host cell surface; membrane efflux pumps; and production of peptidases.
